Pathway: Porphyrin metabolism - Paenimyroides aestuarii
KEGG pathway paae00860
Organism: Paenimyroides aestuarii (Prokaryotes > Bacteria > Bacteroidota > Paenimyroides)
Projected from a reference pathway through KEGG orthologs, so not all of it need apply to this organism.
Class: Metabolism > Metabolism of cofactors and vitamins

## Heme biosynthesis, plants and bacteria, glutamate => heme (module M00121, complete in this genome)
Step 1: L-Glutamate => L-Glutamyl-tRNA(Glu). tRNA(Glu) + L-Glutamate + ATP <=> L-Glutamyl-tRNA(Glu) + Diphosphate + AMP (R05578, EC 6.1.1.17). Catalysed by glutamyl-tRNA synthetase: gltX (NPX36_04975).
Step 2: L-Glutamyl-tRNA(Glu) => (S)-4-Amino-5-oxopentanoate. L-Glutamyl-tRNA(Glu) + NADPH + H+ <=> (S)-4-Amino-5-oxopentanoate + tRNA(Glu) + NADP+ (R04109, EC 1.2.1.70). Catalysed by glutamyl-tRNA reductase: hemA (NPX36_06920).
Step 3: (S)-4-Amino-5-oxopentanoate => 5-Aminolevulinate. 5-Aminolevulinate <=> (S)-4-Amino-5-oxopentanoate (R02272, EC 5.4.3.8). Catalysed by glutamate-1-semialdehyde 2,1-aminomutase: hemL (NPX36_05810).
Step 4: 5-Aminolevulinate => Porphobilinogen. 2 5-Aminolevulinate <=> Porphobilinogen + 2 H2O (R00036, EC 4.2.1.24). Catalysed by porphobilinogen synthase: hemB (NPX36_06965).
Step 5: Porphobilinogen => Hydroxymethylbilane. 4 Porphobilinogen + H2O <=> Hydroxymethylbilane + 4 Ammonia (R00084, EC 2.5.1.61). Catalysed by hydroxymethylbilane synthase: hemC (NPX36_06925).
Step 6: Hydroxymethylbilane => Uroporphyrinogen III. Hydroxymethylbilane <=> Uroporphyrinogen III + H2O (R03165, EC 4.2.1.75). Catalysed by uroporphyrinogen-III synthase: NPX36_06930, NPX36_07110.
Step 7: Uroporphyrinogen III => Coproporphyrinogen III. Uroporphyrinogen III <=> Coproporphyrinogen III + 4 CO2 (R03197, EC 4.1.1.37). Catalysed by uroporphyrinogen decarboxylase: hemE (NPX36_06935).
Step 8: Coproporphyrinogen III => Protoporphyrinogen IX. Coproporphyrinogen III + Oxygen <=> Protoporphyrinogen IX + 2 CO2 + 2 H2O (R03220, EC 1.3.3.3). Catalysed by coproporphyrinogen III oxidase: hemF (NPX36_06950). Alternatively: Coproporphyrinogen III + 2 S-Adenosyl-L-methionine <=> Protoporphyrinogen IX + 2 CO2 + 2 L-Methionine + 2 5'-Deoxyadenosine (R06895, EC 1.3.98.3). Catalysed by oxygen-independent coproporphyrinogen III oxidase: hemN (NPX36_11925).
Step 9: Protoporphyrinogen IX => Protoporphyrin. Protoporphyrinogen IX + 3 Acceptor <=> Protoporphyrin + 3 Reduced acceptor (R12605, EC 1.3.99.-). Catalysed by protoporphyrinogen IX oxidase: NPX36_06905.
Step 10: Protoporphyrin => Heme. Protoporphyrin + Fe2+ <=> Heme + 2 H+ (R00310, EC 4.98.1.1). Catalysed by protoporphyrin/coproporphyrin ferrochelatase: hemH (NPX36_06910).

## Further reactions
  Cob(II)yrinate a,c diamide => Adenosyl cobyrinate a,c diamide. 2 ATP + 2 Cob(II)yrinate a,c diamide + [Reduced NADPH---hemoprotein reductase] <=> 2 Triphosphate + 2 Adenosyl cobyrinate a,c diamide + [Oxidized NADPH---hemoprotein reductase] (R12184, EC 2.5.1.17). Catalysed by cob(I)alamin adenosyltransferase: NPX36_08845.
  Coproporphyrin III => Fe-coproporphyrin III. Fe-coproporphyrin III + 2 H+ <=> Coproporphyrin III + Fe2+ (R11329, EC 4.99.1.9). Catalysed by protoporphyrin/coproporphyrin ferrochelatase: hemH.
  Cob(I)yrinate a,c diamide => Adenosyl cobyrinate a,c diamide. Cob(I)yrinate a,c diamide + ATP <=> Adenosyl cobyrinate a,c diamide + Triphosphate (R05220, EC 2.5.1.17). Catalysed by cob(I)alamin adenosyltransferase: NPX36_08845.
  Uroporphyrinogen I => Coproporphyrinogen I. Uroporphyrinogen I <=> Coproporphyrinogen I + 4 CO2 (R04972, EC 4.1.1.37). Catalysed by uroporphyrinogen decarboxylase: hemE.
  Heme => Heme O. Heme + H2O + trans,trans-Farnesyl diphosphate <=> Heme O + Diphosphate (R07411, EC 2.5.1.141). Catalysed by heme o synthase: cyoE (NPX36_01340).
  Heme O => Heme A. Heme O + H2O + 2 Acceptor <=> Heme A + 2 Reduced acceptor (R07412, EC 1.17.99.9). Catalysed by heme a synthase: NPX36_12380.
  Cob(I)alamin => Cobamide coenzyme. ATP + Cob(I)alamin <=> Triphosphate + Cobamide coenzyme (R01492, EC 2.5.1.17). Catalysed by cob(I)alamin adenosyltransferase: NPX36_08845.
  Cobinamide => Adenosyl cobinamide. ATP + Cobinamide <=> Triphosphate + Adenosyl cobinamide (R07268, EC 2.5.1.17). Catalysed by cob(I)alamin adenosyltransferase: NPX36_08845.

## Modules complete in this genome
  Heme biosynthesis, plants and bacteria, glutamate => heme (M00121)
